Two-component system - Arthrobacter zhangbolii
KEGG pathway azh02020
Organism: Arthrobacter zhangbolii (Prokaryotes > Bacteria > Actinomycetota > Arthrobacter)
Projected from a reference pathway through KEGG orthologs, so not all of it need apply to this organism.
Only part of this genome's gene assignments is listed here.
Class: Environmental Information Processing > Signal transduction

Interactions and regulation (reference wiring, genes placed by orthology):
  Key: -> activation, -| inhibition, => induced expression, =| repressed expression, --- binding, -+- dissociation, ..> indirect effect, -/- lost interaction, ... state change.
  Orthophosphate is linked to MUK71_02480 [senX3] (relation type not given)
  MUK71_08110 [kdpE] => kdpA; kdpB; kdpC
  mtrB -> mtrA (phosphorylation)
  mtrA => dnaA

Genes:
  MUK71_13615: nitrate reductase subunit alpha [K00370; EC 1.7.5.1, 1.7.99.-]
  narH (MUK71_13610): nitrate reductase subunit beta [K00371; EC 1.7.5.1, 1.7.99.-]
  narI (MUK71_13600): respiratory nitrate reductase subunit gamma [K00374; EC 1.7.5.1, 1.7.99.-]
  cydB (MUK71_06980): cytochrome bd ubiquinol oxidase subunit II [K00426; EC 7.1.1.7]
  MUK71_07260: acetyl-CoA C-acetyltransferase [K00626; EC 2.3.1.9]
  MUK71_08730: acetyl-CoA C-acetyltransferase [K00626; EC 2.3.1.9]
  MUK71_12835: acetyl-CoA C-acetyltransferase [K00626; EC 2.3.1.9]
  glsA (MUK71_04275): glutaminase A [K01425; EC 3.5.1.2]
  glsA (MUK71_08255): glutaminase A [K01425; EC 3.5.1.2]
  kdpA (MUK71_08090): potassium-transporting ATPase potassium-binding subunit [K01546]
  kdpB (MUK71_08095): potassium-transporting ATPase ATP-binding subunit [K01547; EC 7.2.2.6]
  kdpC (MUK71_08100): potassium-transporting ATPase KdpC subunit [K01548]
  wecB (MUK71_10515): UDP-N-acetylglucosamine 2-epimerase (non-hydrolysing) [K01791; EC 5.1.3.14]
  MUK71_06730: glutamine synthetase family protein [K01915; EC 6.3.1.2]
  glnA (MUK71_06810): type I glutamate--ammonia ligase [K01915; EC 6.3.1.2]
  pstS (MUK71_00580): phosphate ABC transporter substrate-binding protein PstS [K02040]
  pstS (MUK71_15720): phosphate ABC transporter substrate-binding protein PstS [K02040]
  MUK71_08545: COX15/CtaA family protein [K02259; EC 1.17.99.9]
  dnaA (MUK71_00005): chromosomal replication initiator protein DnaA [K02313]
  wecC (MUK71_10555): UDP-N-acetyl-D-mannosaminuronic acid dehydrogenase [K02472; EC 1.1.1.336]
  MUK71_02370: MotA/TolQ/ExbB proton channel family protein [K02556]
  csrA (MUK71_02425): carbon storage regulator [K03563]
  MUK71_10405: P-II family nitrogen regulator [K04751]
  uraH (MUK71_14910): hydroxyisourate hydrolase [K07127; EC 3.5.2.17]
  mtrB (MUK71_11710): two-component system, OmpR family, sensor histidine kinase MtrB [K07654; EC 2.7.13.3]
  MUK71_08110: response regulator transcription factor [K07667]
  mtrA (MUK71_11715): two-component system, OmpR family, response regulator MtrA [K07670]
  MUK71_02480: ATP-binding protein [K07768; EC 2.7.13.3]
  MUK71_08975: ABC transporter permease [K09813]
  MUK71_13885: Crp/Fnr family transcriptional regulator [K10914]
  MUK71_05660: cation:dicarboxylase symporter family transporter [K11103]
  MUK71_06430: cation:dicarboxylase symporter family transporter [K11103]
  MUK71_03460: TRAP transporter large permease [K11690]
  MUK71_05225: low molecular weight phosphatase family protein [K25307; EC 3.1.3.48]
